Organism: Daucus carota
Source: MapMan bin assignment (PLAZA 5.0)

Genes assigned to this bin (5):
DCAR_002667, DCAR_019705, DCAR_023548, DCAR_024678, DCAR_026815

MapMan bin: Phytohormone action > cytokinin > perception and signal transduction > receptor protein (AHK)
Identifier: 11.4.2.1
Parent bin: Phytohormone action > cytokinin > perception and signal transduction
